# Bostr.19424s0375 targets

Organism: Boechera stricta
Source: PlantRegMap
Method: promoter scan with the factor's binding motif, no further support

Genes with the motif in their promoter (392):
Bostr.0124s0032, Bostr.0556s0074, Bostr.0556s0131, Bostr.0556s0132, Bostr.0556s0133, Bostr.0556s0290, Bostr.0556s0318, Bostr.0556s0704, Bostr.0556s0719, Bostr.0556s0745, Bostr.0556s0769, Bostr.0568s0076, Bostr.0568s0210, Bostr.0568s0211, Bostr.0568s0219, Bostr.0568s0245, Bostr.0568s0344, Bostr.0597s0038, Bostr.0597s0168, Bostr.0697s0013, Bostr.0697s0150, Bostr.10040s0002, Bostr.10040s0026, Bostr.10040s0097, Bostr.10040s0268,
Bostr.10064s0055, Bostr.10064s0056, Bostr.10199s0071, Bostr.10273s0019, Bostr.10273s0059, Bostr.10273s0159, Bostr.10273s0223, Bostr.10273s0242, Bostr.10273s0272, Bostr.10273s0340, Bostr.10273s0346, Bostr.10273s0349, Bostr.10273s0478, Bostr.10273s0489, Bostr.1040s0057, Bostr.10689s0042, Bostr.10689s0115, Bostr.11793s0102, Bostr.12117s0001, Bostr.12302s0097, Bostr.12396s0001, Bostr.12645s0029, Bostr.12645s0035, Bostr.12645s0037, Bostr.12659s0062,
Bostr.12659s0177, Bostr.12659s0273, Bostr.12659s0291, Bostr.12659s0359, Bostr.13129s0216, Bostr.13129s0299, Bostr.13129s0342, Bostr.13129s0354, Bostr.13129s0379, Bostr.13130s0001, Bostr.13158s0044, Bostr.13158s0045, Bostr.13158s0048, Bostr.13158s0051, Bostr.13158s0087, Bostr.13158s0136, Bostr.13175s0063, Bostr.13175s0070, Bostr.13175s0100, Bostr.13404s0010, Bostr.13404s0021, Bostr.13404s0022, Bostr.13404s0032, Bostr.13671s0092, Bostr.13671s0196,
Bostr.13671s0197, Bostr.13671s0235, Bostr.13671s0273, Bostr.13671s0363, Bostr.13671s0373, Bostr.13671s0450, Bostr.14419s0078, Bostr.1460s0089, Bostr.1460s0096, Bostr.1460s0152, Bostr.15618s0001, Bostr.15654s0069, Bostr.15697s0061, Bostr.15697s0118, Bostr.15697s0139, Bostr.15697s0215, Bostr.15697s0216, Bostr.15697s0312, Bostr.15697s0314, Bostr.15697s0318, Bostr.15697s0346, Bostr.15697s0420, Bostr.15697s0441, Bostr.15774s0061, Bostr.15774s0128,
Bostr.15774s0154, Bostr.15774s0216, Bostr.15774s0258, Bostr.15774s0335, Bostr.16335s0010, Bostr.1774s0013, Bostr.18351s0114, Bostr.18351s0127, Bostr.18351s0163, Bostr.18351s0206, Bostr.18351s0226, Bostr.18351s0270, Bostr.18351s0403, Bostr.18351s0427, Bostr.18351s0444, Bostr.18473s0045, Bostr.18473s0099, Bostr.18473s0125, Bostr.18473s0225, Bostr.18606s0001, Bostr.18975s0001, Bostr.19046s0013, Bostr.19046s0014, Bostr.19220s0001, Bostr.19424s0047,
Bostr.19424s0048, Bostr.19424s0056, Bostr.19424s0078, Bostr.19424s0170, Bostr.19424s0203, Bostr.19424s0317, Bostr.19424s0340, Bostr.19424s0745, Bostr.19424s0882, Bostr.19424s0887, Bostr.19424s0915, Bostr.19424s0933, Bostr.19424s1066, Bostr.19427s0053, Bostr.20129s0033, Bostr.20129s0043, Bostr.20129s0084, Bostr.20129s0177, Bostr.20129s0178, Bostr.20129s0203, Bostr.20129s0309, Bostr.20129s0343, Bostr.20129s0356, Bostr.20129s0460, Bostr.20129s0497,
Bostr.2021s0033, Bostr.2021s0110, Bostr.20903s0011, Bostr.20903s0040, Bostr.20903s0124, Bostr.20905s0001, Bostr.21213s0001, Bostr.2128s0007, Bostr.2128s0072, Bostr.2128s0094, Bostr.2128s0098, Bostr.2128s0116, Bostr.2128s0146, Bostr.21532s0001, Bostr.22157s0082, Bostr.22157s0089, Bostr.22157s0169, Bostr.22252s0011, Bostr.22252s0038, Bostr.22252s0118, Bostr.22252s0121, Bostr.22252s0175, Bostr.22252s0201, Bostr.22495s0008, Bostr.23794s0033,
Bostr.23794s0034, Bostr.23794s0321, Bostr.23794s0330, Bostr.23794s0378, Bostr.23794s0382, Bostr.23794s0559, Bostr.23794s0777, Bostr.2392s0017, Bostr.24399s0058, Bostr.24513s0018, Bostr.24513s0054, Bostr.24513s0166, Bostr.25219s0078, Bostr.25219s0307, Bostr.25219s0322, Bostr.25219s0361, Bostr.25219s0470, Bostr.25219s0505, Bostr.25463s0188, Bostr.25463s0200, Bostr.25463s0308, Bostr.25463s0337, Bostr.25517s0003, Bostr.25542s0111, Bostr.25542s0112,
Bostr.25542s0137, Bostr.25542s0214, Bostr.25542s0236, Bostr.2570s0049, Bostr.2570s0059, Bostr.2570s0065, Bostr.2570s0091, Bostr.2570s0093, Bostr.2570s0132, Bostr.2570s0190, Bostr.2570s0333, Bostr.2570s0342, Bostr.25993s0053, Bostr.25993s0070, Bostr.25993s0377, Bostr.25993s0408, Bostr.2618s0002, Bostr.2618s0041, Bostr.2618s0059, Bostr.26326s0047, Bostr.26326s0064, Bostr.26326s0105, Bostr.26326s0125, Bostr.26326s0128, Bostr.26326s0134,
Bostr.26527s0009, Bostr.26527s0049, Bostr.26527s0127, Bostr.26527s0218, Bostr.26527s0253, Bostr.26527s0296, Bostr.26527s0312, Bostr.26527s0430, Bostr.26527s0437, Bostr.26675s0229, Bostr.26675s0329, Bostr.26675s0349, Bostr.26675s0351, Bostr.26675s0395, Bostr.26833s0243, Bostr.26833s0312, Bostr.26833s0410, Bostr.26833s0509, Bostr.26833s0534, Bostr.26833s0746, Bostr.26833s0802, Bostr.26833s0895, Bostr.26959s0001, Bostr.26959s0004, Bostr.26959s0119,
Bostr.26959s0161, Bostr.26959s0227, Bostr.26959s0293, Bostr.26959s0344, Bostr.26959s0413, Bostr.27895s0096, Bostr.27895s0104, Bostr.27895s0148, Bostr.27895s0149, Bostr.27991s0004, Bostr.27991s0192, Bostr.27991s0196, Bostr.28243s0016, Bostr.28243s0017, Bostr.28243s0018, Bostr.28243s0042, Bostr.28354s0001, Bostr.28581s0001, Bostr.28625s0017, Bostr.28625s0070, Bostr.28625s0200, Bostr.28794s0008, Bostr.2902s0055, Bostr.2902s0134, Bostr.2902s0186,
Bostr.2902s0224, Bostr.2902s0268, Bostr.2902s0273, Bostr.2902s0356, Bostr.29223s0039, Bostr.29223s0044, Bostr.29223s0070, Bostr.29223s0204, Bostr.29257s0001, Bostr.29344s0002, Bostr.29505s0004, Bostr.29514s0036, Bostr.29827s0034, Bostr.29827s0059, Bostr.29827s0133, Bostr.29827s0183, Bostr.29827s0244, Bostr.29827s0263, Bostr.2983s0035, Bostr.2983s0139, Bostr.2983s0158, Bostr.2983s0174, Bostr.2983s0217, Bostr.29938s0004, Bostr.29964s0002,
Bostr.30057s0088, Bostr.30057s0107, Bostr.30275s0329, Bostr.3053s0006, Bostr.3148s0085, Bostr.3148s0154, Bostr.3148s0172, Bostr.3148s0188, Bostr.3148s0201, Bostr.3227s0001, Bostr.3288s0047, Bostr.3359s0037, Bostr.3359s0069, Bostr.3359s0077, Bostr.3359s0128, Bostr.3751s0015, Bostr.3877s0008, Bostr.3877s0031, Bostr.3877s0049, Bostr.4485s0003, Bostr.4485s0017, Bostr.4824s0012, Bostr.4824s0065, Bostr.5022s0027, Bostr.5022s0094,
Bostr.5022s0151, Bostr.5325s0011, Bostr.5325s0075, Bostr.5325s0088, Bostr.5325s0138, Bostr.5763s0021, Bostr.5763s0053, Bostr.6251s0032, Bostr.6251s0083, Bostr.6251s0100, Bostr.6251s0127, Bostr.6251s0128, Bostr.6251s0167, Bostr.6251s0168, Bostr.6758s0034, Bostr.6758s0062, Bostr.6758s0066, Bostr.6864s0162, Bostr.6864s0231, Bostr.7128s0105, Bostr.7128s0138, Bostr.7128s0297, Bostr.7128s0321, Bostr.7128s0357, Bostr.7200s0008,
Bostr.7200s0052, Bostr.7200s0168, Bostr.7200s0188, Bostr.7365s0075, Bostr.7867s0032, Bostr.7867s0049, Bostr.7867s0059, Bostr.7867s0067, Bostr.7867s0124, Bostr.7867s0129, Bostr.7867s0166, Bostr.7867s0187, Bostr.7867s0418, Bostr.7867s0522, Bostr.7867s0568, Bostr.7867s0590, Bostr.7867s0620, Bostr.7867s0734, Bostr.7867s0756, Bostr.7867s0760, Bostr.7867s0781, Bostr.7867s0825, Bostr.7867s0830, Bostr.7867s0831, Bostr.7867s0907,
Bostr.7867s0911, Bostr.7867s1000, Bostr.7867s1067, Bostr.7867s1109, Bostr.7867s1408, Bostr.7886s0001, Bostr.7903s0088, Bostr.7903s0126, Bostr.7903s0127, Bostr.8819s0130, Bostr.8819s0153, Bostr.8819s0189, Bostr.9345s0016, Bostr.9345s0053, Bostr.9345s0075, Bostr.9600s0039, Bostr.9741s0009
